# Selenocompound metabolism - Micrococcus lylae
KEGG pathway mly00450
Organism: Micrococcus lylae (Prokaryotes > Bacteria > Actinomycetota > Micrococcus)
Genes are placed on KEGG's reference pathway by orthology. The organism may not use every step.
Only part of this genome's gene assignments is listed here.
Class: Metabolism > Metabolism of other amino acids

## Reactions
  L-Selenocysteine => L-Selenocystathionine. O-Phosphorylhomoserine + L-Selenocysteine <=> L-Selenocystathionine + Orthophosphate (R04944, EC 2.5.1.48). Catalysed by cystathionine gamma-synthase: CJ228_006415.
  L-Selenomethionine => Selenomethionyl-tRNA(Met). ATP + L-Selenomethionine + tRNA(Met) <=> AMP + Diphosphate + Selenomethionyl-tRNA(Met) (R04773, EC 6.1.1.10). Catalysed by methionyl-tRNA synthetase: metG (CJ228_002225).
  L-Selenocysteine => L-Selenocystathionine. O-Succinyl-L-homoserine + L-Selenocysteine <=> L-Selenocystathionine + Succinate (R04946, EC 2.5.1.48). Catalysed by cystathionine gamma-synthase: CJ228_006415.
  Selenite => Hydrogen selenide. Hydrogen selenide + 3 NADP+ + 3 H2O <=> Selenite + 3 NADPH + 5 H+ (R03596, EC 1.8.1.9). Catalysed by thioredoxin reductase (NADPH): trxB (CJ228_009370).
  Methylselenic acid => Methaneselenol. 2 NADPH + 2 H+ + Methylselenic acid <=> 2 NADP+ + 2 H2O + Methaneselenol (R09372, EC 1.8.1.9). Catalysed by thioredoxin reductase (NADPH): trxB.
